Organism: Plasmodium ovale wallikeri. Proteins placed by automatic annotation (unreviewed entries).

Sub-pathway: D-glyceraldehyde 3-phosphate and glycerone phosphate from D-glucose
Step 1 of 4: hexokinase (EC 2.7.1.1). Genes: POVWA1_036980 (A0A1A8Z2J4)
  a D-hexose + ATP = a D-hexose 6-phosphate + ADP + H(+) [RHEA:22740]
  D-fructose + ATP = D-fructose 6-phosphate + ADP + H(+) [RHEA:16125]
Step 2 of 4: glucose-6-phosphate isomerase (EC 5.3.1.9). Genes: pgi (POVWA1_050880, A0A1A8ZLX1)
  alpha-D-glucose 6-phosphate = beta-D-fructose 6-phosphate [RHEA:11816]
Step 3 of 4: 6-phosphofructokinase (EC 2.7.1.11); diphosphate--fructose-6-phosphate 1-phosphotransferase (EC 2.7.1.90). Genes: POVWA1_076240 (A0A1A8YQC5)
  beta-D-fructose 6-phosphate + ATP = beta-D-fructose 1,6-bisphosphate + ADP + H(+) [RHEA:16109]
  beta-D-fructose 6-phosphate + diphosphate = beta-D-fructose 1,6-bisphosphate + phosphate + H(+) [RHEA:13613]
Step 4 of 4: fructose-bisphosphate aldolase (EC 4.1.2.13). Genes: POVWA1_047680 (A0A1A8ZIG0)
  beta-D-fructose 1,6-bisphosphate = D-glyceraldehyde 3-phosphate + dihydroxyacetone phosphate [RHEA:14729]

Sub-pathway: D-glyceraldehyde 3-phosphate from glycerone phosphate
Step 1 of 1: triose-phosphate isomerase (EC 5.3.1.1). Genes: POVWA1_021760 (A0A1A8YPS2), POVWA1_048260 (A0A1A8ZJP0)
  D-glyceraldehyde 3-phosphate = dihydroxyacetone phosphate [RHEA:18585]

Sub-pathway: pyruvate from D-glyceraldehyde 3-phosphate
Step 1 of 5: glyceraldehyde-3-phosphate dehydrogenase (phosphorylating) (EC 1.2.1.12); glyceraldehyde-3-phosphate dehydrogenase (NAD(P)(+)) (phosphorylating) (EC 1.2.1.59). Genes: POVWA1_045550 (A0A1A8ZF22)
  D-glyceraldehyde 3-phosphate + phosphate + NAD(+) = (2R)-3-phospho-glyceroyl phosphate + NADH + H(+) [RHEA:10300]
Step 4 of 5: phosphopyruvate hydratase (EC 4.2.1.11). Genes: POVWA1_021000 (A0A1A8YRD9)
  (2R)-2-phosphoglycerate = phosphoenolpyruvate + H2O [RHEA:10164]
Step 5 of 5: pyruvate kinase (EC 2.7.1.40). Genes: POVWA1_015360 (A0A1A8YNB9), POVWA1_036560 (A0A1A8Z1I6), POVWA1_036570 (A0A1A8Z3K3)
  pyruvate + ATP = phosphoenolpyruvate + ADP + H(+) [RHEA:18157]

Pathway: glycolysis (carbohydrate degradation) in Plasmodium ovale wallikeri.
